One subsystem of EMBL GEMs Hamadaea tsunoensis DSM 44101, a genome-scale metabolic model of Hamadaea tsunoensis DSM 44101: 8 reactions and 6 genes.
The model file names no subsystems; reactions are grouped by the subsystem or pathway that their identifiers have in BiGG, VMH, KEGG or MetaCyc, so a group may be only a fragment of its pathway.

reaction | equation | compartment | EC | gene rule | PMID
N-Acetylneuraminate pyruvate-lyase | N-Acetyl-D-mannosamine + H2O + Phosphoenolpyruvate => N-Acetylneuraminate + Phosphate | cytosol | 2.5.1.56 | WP_027346615.1 | -
Murein D,D-carboxypeptidase (murein5p3p) (periplasm) | H2O + Two linked disacharide pentapeptide and tripeptide murein units (uncrosslinked, middle of chain) => D-Alanine + Two linked disacharide tetrapeptide and tripeptide murein units (uncrosslinked, middle of chain) | periplasm | 3.4.16.4 | WP_051366299.1 | -
Murein polymerizing transglycosylase | 2 Undecaprenyl-diphospho-N-acetylmuramoyl-(N-acetylglucosamine)-L-ala-D-glu-meso-2,6-diaminopimeloyl-D-ala-D-ala [cytosol] => 2 H+ [cytosol] + 2 Undecaprenyl diphosphate [cytosol] + Two linked disacharide pentapeptide murein units (uncrosslinked, middle of chain) [periplasm] | several | - | WP_027343710.1 or WP_051366985.1 or WP_064741937.1 | -
Murein crosslinking transpeptidase 1A:(A2pm->D-ala) (periplasm) | Two linked disacharide pentapeptide murein units (uncrosslinked, middle of chain) => D-Alanine + Two disacharide linked murein units, pentapeptide crosslinked tetrapeptide (A2pm->D-ala) (middle of chain) | periplasm | - | WP_027342807.1 | -
Murein D,D-carboxypeptidase (murein5px4p) (periplasm) | H2O + Two disacharide linked murein units, pentapeptide crosslinked tetrapeptide (A2pm->D-ala) (middle of chain) => D-Alanine + Two disacharide linked murein units, tetrapeptide corsslinked tetrapeptide (A2pm->D-ala) (middle of chain) | periplasm | 3.4.16.4 | WP_051366299.1 | -
Murein crosslinking transpeptidase 1B:(A2pm->A2pm) (periplasm) | Two linked disacharide pentapeptide murein units (uncrosslinked, middle of chain) => D-Alanyl-D-alanine + Two disacharide linked murein units, pentapeptide corsslinked tripeptide (A2pm->A2pm) (middle of chain) | periplasm | - | WP_027342807.1 | -
Murein D,D-carboxypeptidase (murein5p5p) (periplasm) | H2O + Two linked disacharide pentapeptide murein units (uncrosslinked, middle of chain) => D-Alanine + Two linked disacharide pentapeptide and tetrapeptide murein units (uncrosslinked, middle of chain) | periplasm | 3.4.16.4 | WP_051366299.1 | -
Murein D,D-carboxypeptidase (murein5p4p) (periplasm) | H2O + Two linked disacharide pentapeptide and tetrapeptide murein units (uncrosslinked, middle of chain) => D-Alanine + Two linked disacharide tetrapeptide murein units (uncrosslinked, middle of chain) | periplasm | 3.4.16.4 | WP_051366299.1 | -

Subsystem: Murein Biosynthesis